M569_00666 targets
Genlisea aurea, PlantRegMap

Method: promoter scan with the factor's binding motif, no further support

Genes with the motif in their promoter (202):
M569_00074, M569_00168, M569_00283, M569_00346, M569_00366, M569_00448, M569_00516, M569_00750, M569_01030, M569_01084, M569_01173, M569_01233, M569_01234, M569_01376, M569_01382, M569_01391, M569_01559, M569_01710, M569_01722, M569_01723, M569_01728, M569_01740, M569_01777, M569_01922, M569_02125,
M569_02205, M569_02267, M569_02602, M569_02616, M569_02651, M569_02901, M569_02919, M569_02999, M569_03016, M569_03072, M569_03142, M569_03193, M569_03302, M569_03305, M569_03438, M569_03534, M569_03671, M569_03822, M569_03859, M569_03860, M569_04015, M569_04056, M569_04143, M569_04175, M569_04429,
M569_04496, M569_04531, M569_04695, M569_04795, M569_04831, M569_04844, M569_04995, M569_05100, M569_05254, M569_05377, M569_05505, M569_05506, M569_05577, M569_05702, M569_05763, M569_05915, M569_05916, M569_06025, M569_06047, M569_06097, M569_06142, M569_06301, M569_06368, M569_06379, M569_06495,
M569_06510, M569_06630, M569_06665, M569_06796, M569_06930, M569_06935, M569_07064, M569_07229, M569_07418, M569_07704, M569_07705, M569_07809, M569_07811, M569_07908, M569_07971, M569_08227, M569_08331, M569_08486, M569_08516, M569_08692, M569_08772, M569_08993, M569_09161, M569_09245, M569_09246,
M569_09248, M569_09268, M569_09523, M569_09614, M569_09617, M569_09618, M569_09658, M569_09700, M569_09930, M569_09932, M569_10027, M569_10095, M569_10203, M569_10400, M569_10427, M569_10437, M569_10440, M569_10561, M569_10675, M569_10682, M569_10791, M569_10799, M569_10815, M569_10849, M569_10875,
M569_10981, M569_11102, M569_11165, M569_11181, M569_11294, M569_11340, M569_11343, M569_11422, M569_11641, M569_11700, M569_11738, M569_11749, M569_11958, M569_11976, M569_11993, M569_12123, M569_12125, M569_12220, M569_12324, M569_12460, M569_12575, M569_12603, M569_12618, M569_12641, M569_12656,
M569_12668, M569_12696, M569_12708, M569_12882, M569_13004, M569_13038, M569_13265, M569_13355, M569_13391, M569_13464, M569_13512, M569_13701, M569_13807, M569_13824, M569_14119, M569_14155, M569_14175, M569_14178, M569_14330, M569_14638, M569_14639, M569_14851, M569_14910, M569_15075, M569_15077,
M569_15085, M569_15170, M569_15181, M569_15290, M569_15531, M569_15898, M569_15947, M569_16070, M569_16151, M569_16403, M569_16568, M569_16634, M569_16836, M569_16848, M569_16919, M569_17066, M569_17146, M569_17150, M569_17196, M569_17245, M569_17405, M569_17477, M569_17517, M569_17557, M569_17636,
M569_17643, M569_17745
